2025493.29 (emmamglass/ProbioticsAndWomensHealth): Reactions with no subsystem
Organism: Blautia hominis
106 reactions and 294 genes.
The model names genes by KEGG entries, such as coo:CCU_15170. These are probably homologs, not this organism's own genes.

- UDP-glucose + H2O + NAD => NADH + UDPglucuronate + 4 H+ in the cytosol. Udp Glucose Nad 6 Oxidoreductase, encoded by coo:CCU_15170 or sst:SSUST3_0748.
- N-Acetyl-beta-D-galactosaminyl-(1->4)-beta-D- glucuronosylproteoglycan + UDPglucuronate <=> beta-D-Glucuronosyl-(1->3)-N-acetyl-beta-D-galactosaminyl-(1->4)- beta-D-glucuronosylproteoglycan + UDP in the cytosol. Alpha-D-Glucuronate:N-Acetyl-Beta-D-Galactosaminyl-(1->4)-Beta-D-Glucuronosyl-Proteoglycan 3-Beta-Glucuronosyltransferase (EC 2.4.1.226), encoded by this:HZT40_01820 or this:HZT40_01845.
- 2 GTP <=> cdiGMP + 2 PPi + 2 H+ in the cytosol. Pled (EC 2.7.7.65), encoded by rhod:AOT96_04565 or slac:SKTS_23530 or rbs:RHODOSMS8_01342 or tjr:TherJR_1765 or mno:Mnod_5350 or mzi:HWN40_09105 or dov:DSCO28_27300 or hbv:ABIV_0918 or htr:EPV75_00250 or daf:Desaf_1648 or dau:Daud_0377 or mari:ACP86_19005 or rcc:RCA_01295 or twi:Thewi_2388 or psuu:Psuf_074940 or hadh:FRZ61_30520 or nap:C3L23_07050 or gee:GM3708_805 or six:BSY16_1521 or apai:APAC_0499 or hoh:Hoch_5712 or gpa:GPA_18190 or mev:Metev_1159 or aar:Acear_0873 or kst:KSMBR1_1896 or lrs:PX52LOC_01515 or cale:FDN13_13375 or mzi:HWN40_06070 or sbx:CA265_01480 or fsi:Flexsi_2012 or pht:BLM14_10260 or ock:EXM22_03250 or dap:Dacet_1843 or arac:E0W69_007880 or sua:Saut_0637 or pdx:Psed_6431 or kal:KALB_2852 or mpy:Mpsy_1340 or dsa:Desal_0543 or syj:D082_17190 or emt:CPZ25_011810 or mpli:E1742_07095 or mhaz:BHR79_03895 or nap:C3L23_05350 or asoc:CB4_03438 or mgm:Mmc1_2943 or afl:Aflv_1936 or nam:NAMH_1049 or rev:HUE57_01675 or sva:SVA_0957 or acp:A2cp1_2397 or nmv:NITMOv2_0315 or chit:FW415_19480 or sphn:BV902_20090 or gme:Gmet_0069 or tid:Thein_1316 or clj:CLJU_c28290 or gtl:EP073_00665 or mbu:Mbur_2108 or pdc:CDIF630_00650 or mmaz:MmTuc01_3093 or ddf:DEFDS_0225 or nsa:Nitsa_1620 or byl:A4V09_07895 or gba:J421_2715 or sua:Saut_1873 or jsv:CNX70_19400 or caby:Cabys_1654 or hoh:Hoch_2371 or acp:A2cp1_2585 or wsu:WS0344 or cpaf:C6V80_04745.
- H2O + cdiGMP <=> 5'-Phosphoguanylyl(3'->5')guanosine + H+ in the cytosol. Phosphodiesterase (Misleading) (EC 3.1.4.52), encoded by bpt:Bpet1368 or bcen:DM39_6865 or vas:GT360_09370 or cak:Caul_4493 or esc:Entcl_0775 or esz:FEM44_22515 or ksc:CD178_02739 or cama:F384_07100 or gxy:GLX_14440.
- N-Acetylmuramoyl-Ala + H2O <=> N-Acetyl-D-muramoate + L-Alanine in the cytosol. N-Acetylmuramoyl-Ala amidohydrolase (EC 3.5.1.28), encoded by sbx:CA265_17880 or bpro:PMF13cell1_00582 or bpro:PMF13cell1_00853 or emt:CPZ25_009740 or drs:DEHRE_03415 or gfe:Gferi_09825 or bpro:PMF13cell1_00727 or pth:PTH_1011 or bpro:PMF13cell1_02474 or bai:BAA_5501 or bpro:PMF13cell1_05629 or byl:A4V09_08425 or bcg:BCG9842_B5603 or beo:BEH_23140 or aqt:FN924_06715 or scp:HMPREF0833_11374 or cth:Cthe_0605 or bpro:PMF13cell1_02098 or bpro:PMF13cell1_03130 or smb:smi_0478 or scg:SCI_1345 or aeq:AEQU_1161.
- 0.5 L-Alanine + 0.25 L-Arginine + 0.5 L-Asparagine + 0.5 L-Aspartate + 0.05 L-Cysteine + 0.25 L-Glutamine + 0.5 L-Glutamate + 0.5 Glycine + 0.05 L-Histidine + 0.5 L-Isoleucine + 0.5 L-Leucine + 0.5 L-Lysine + 0.25 L-Methionine + 0.5 L-Phenylalanine + 0.25 L-Proline + 0.5 L-Serine + 0.5 L-Threonine + 0.05 L-Tryptophan + 0.25 L-Tyrosine + 0.5 L-Valine + H2O + 20 ATP => Protein biosynthesis + 20 ADP + 20 Phosphate in the cytosol. Protein biosynthesis, no gene assigned.
- 0.4 Protein biosynthesis + 0.15 RNA transcription + 0.05 DNA replication + 0.05 Lipid + 0.2 Cofactor Pool + 20 H2O + 20 ATP => Biomass + 20 ADP + 20 Phosphate in the cytosol. Biomass Reaction, no gene assigned.
- 2-Inosose => D-2,3-Diketo 4-deoxy-epi-inositol + H2O in the cytosol. R05659, encoded by pfq:QQ39_01140 or arf:AR1Y2_0729 or bpro:PMF13cell1_05201 or pwa:Pecwa_2995 or bpro:PMF13cell1_05547.
- D-Glucuronyl-N-acetyl-1,3-beta-D-galactosaminylproteoglycan + UDP-N-acetyl-D-galactosamine <=> N-Acetyl-beta-D-galactosaminyl-1,4-beta-D-glucuronyl-N-acetyl-1,3- beta-D-galactosaminylproteoglycan + UDP in the cytosol. Udp-N-Acetyl-D-Galactosamine:D-Glucuronyl-N-Acetyl-1,3-Beta-D-Galactosaminylproteoglycan Beta-1,4-N-Acetylgalactosaminyltransferase (EC 2.4.1.175), encoded by this:HZT40_01820 or this:HZT40_01845.
- Cyanoglycoside + H2O <=> Cyanohydrin + D-Glucose in the cytosol. Cyanoglycoside glucohydrolase (EC 3.2.1.21), encoded by bpro:PMF13cell1_03439 or pfla:Pflav_048140 or erl:AOC36_02150 or noa:BKM31_32915 or cmiu:B1H56_01230 or byl:A4V09_21990 or byl:A4V09_02100 or bpro:PMF13cell1_00380 or bpro:PMF13cell1_00941 or bpro:PMF13cell1_01365 or pxl:BS614_28760 or anr:Ana3638_22670 or mfol:DXT68_14260 or bpro:PMF13cell1_02541 or tle:Tlet_1036 or now:GBF35_11770 or bpro:PMF13cell1_01599 or lpk:LACPI_0678 or byl:A4V09_16050.
- D-Glucose + Galactose => LACT + H2O in the cytosol. B-Galactosidase (EC 3.2.1.108, 3.2.1.23), encoded by bth:BT_3293 or bpro:PMF13cell1_01278 or bpro:PMF13cell1_00861 or saca:FFV09_20810 or lrs:PX52LOC_03356 or alus:STSP2_02529 or palb:EJC50_17955 or bpro:PMF13cell1_00265 or byl:A4V09_17690 or rix:RO1_28140 or rix:RO1_28130 or grc:GI584_08315 or byl:A4V09_01530 or tsc:TSC_c19250 or acel:acsn021_08240 or pbk:Back11_57910 or bbi:BBIF_0507 or hhy:Halhy_4898 or mas:Mahau_2606.
- Selenomethionine + H2O + ATP <=> Se-Adenosylselenomethionine + Phosphate + PPi + H+ in the cytosol. Atp:L-Selenomethione S-Adenosyltransferase (EC 2.5.1.6), encoded by rgn:RGna_09625 or byl:A4V09_20425 or rgn:RGna_01845.
- cellobiose 6-phoshate + H2O <=> beta-D-Glucose + beta-D-Glucose 6-phosphate in the cytosol. 6-Phospho-Beta-D-Glucosyl-(1->4)-D-Glucose 6-Phosphoglucohydrolase (EC 3.2.1.86), encoded by bpro:PMF13cell1_01908 or byl:A4V09_20725 or bpro:PMF13cell1_02538.
- H2O + Fructoselysine 6-phosphate <=> D-Lysine + beta-D-Glucose 6-phosphate in the cytosol. R08125 (EC 3.5.-.-), encoded by bpro:PMF13cell1_00267 or fva:FV113G1_03700.
- 5beta-Cholestane-3alpha,7alpha,26-triol + NAD <=> 3alpha,7alpha-Dihydroxy-5beta-cholestan-26-al + NADH + H+ in the cytosol. rxn03282 (EC 1.1.1.1), encoded by toc:Toce_0214 or bfr:BF1290.
- H2O + NAD + 3alpha,7alpha-Dihydroxy-5beta-cholestan-26-al <=> 3alpha,7alpha-Dihydroxy-5beta-cholestanate + NADH + 2 H+ in the cytosol. 3alpha,7alpha-Dihydroxy-5beta-cholestan-26-al:NAD+ oxidoreductase (EC 1.2.1.3), encoded by bpro:PMF13cell1_03297.
- H2O + 2 NAD + L-Histidinol <=> 2 NADH + 3 H+ + L-Histidine in the cytosol. Histidinol dehydrogenase (EC 1.1.1.23), encoded by cdf:CD630_15820.
- H2O + Melibiose <=> Galactose + ALPHA-D-GLUCOSE in the cytosol. Melibiose Galactohydrolase (Glc-A), encoded by bpro:PMF13cell1_00623 or byl:A4V09_21135 or bpro:PMF13cell1_01634 or bpro:PMF13cell1_01300 or hvo:HVO_B0343 or bpro:PMF13cell1_00611 or bpro:PMF13cell1_00855 or bpro:PMF13cell1_01656.
- 2 H+ + 2 Reducedferredoxin <=> H2 + 2 Oxidizedferredoxin in the cytosol. (FeFe)-hydrogenase (EC 1.12.7.2, 1.12.99.-), encoded by eel:EUBELI_01405 or bpro:PMF13cell1_01673 or csep:CP523_07965 or dalk:DSCA_39340 or dat:HRM2_26580 or nth:Nther_0884.
- Succinyl-CoA + CO2 + H+ + Reducedferredoxin <=> CoA + 2-Oxoglutarate + Oxidizedferredoxin in the cytosol. 2-oxoglutarate synthase (EC 1.2.7.3), encoded by bpro:PMF13cell1_05233 or bpro:PMF13cell1_05230 or bpro:PMF13cell1_02650 or byl:A4V09_12830 or pdc:CDIF630_02672 or bpro:PMF13cell1_02651 or bpro:PMF13cell1_05232 or csq:CSCA_2389 or dor:Desor_1874 or bpro:PMF13cell1_05231 or byl:A4V09_12820 or cdrk:B9W14_07755 or bpro:PMF13cell1_02649.
- Neurosporene + H2 => zeta-Carotene in the cytosol. Zeta Carotene Hydrogen Donor Oxygen Oxidoreductase, encoded by chrs:EAG08_20240.
- 12 Reduced-ferredoxins + 40 H2O + 40 ATP + N2 <=> 12 Oxidized-ferredoxins + 40 ADP + 40 Phosphate + 2 NH3 + 26 H+ + 3 H2 in the cytosol. rxn41598_c (EC 1.18.6.2), no gene assigned.
- NAD + 4-(Phosphonooxy)-threonine => NADH + CO2 + 3-Amino-2-oxopropyl phosphate in the cytosol. 4-(phosphonooxy)threonine:NAD oxidoreductase (EC 1.1.1.262), encoded by rhj:HZY79_12550 or del:DelCs14_4721.
- Adenosine 3-5-bisphosphate + H2O => Phosphate + AMP in the cytosol. 3'(2'),5'-BISPHOSPHATE-NUCLEOTIDASE-RXN (EC 3.1.3.7), encoded by byl:A4V09_11650 or kst:KSMBR1_2007 or thap:FNC98_05660 or byl:A4V09_03395 or hhl:Halha_2368 or crs:FQB35_07390 or taz:TREAZ_3335 or dal:Dalk_2742 or dej:AWY79_03600 or byl:A4V09_11875 or gur:Gura_2911.
- Monocarboxylic acid amide + H2O <=> NH3 + Carboxylic acid in the cytosol. Monocarboxylic acid amide amidohydrolase (EC 3.5.1.4), encoded by vei:Veis_0353 or lagg:B0E33_10030 or byl:A4V09_07510 or bpro:PMF13cell1_01233.
- Base Q + tRNA guanine <=> tRNA queuine + Guanine in the cytosol. tRNA-guanine:queuine tRNA-ribosyltransferase (EC 2.4.2.29), encoded by byl:A4V09_04100 or psf:PSE_3210.
- ATP + D-Fructose <=> ADP + H+ + D-fructose-6-phosphate in the cytosol. Fructokinase (EC 2.7.1.1, 2.7.1.4), encoded by bpro:PMF13cell1_00812 or rum:CK1_23460 or cthm:CFE_0367.
- Lipoamide + H+ + 3-Methyl-2-oxobutanoate => S-(2-Methylpropionyl)-dihydrolipoamide + CO2 in the cytosol. 3-Methyl-2-Oxobutanoate:Lipoamide Oxidoreductase(Decarboxylating And Acceptor-2-Methylpropanoylating) (EC 1.2.4.4), encoded by vbl:L21SP4_02476.
- 2-Oxo-3-methylvalerate + H+ + Lipoamide <=> S-(2-Methylbutanoyl)-dihydrolipoamide + CO2 in the cytosol. 2-oxoisovalerate dehydrogenase, putative / 3-methyl-2-oxobutanoate dehydrogenase, putative / branched-chain alpha-keto acid dehydrogenase E1 alpha subunit, putative (EC 1.2.4.4), encoded by vbl:L21SP4_02476.
- 3 Quinolinate + H+ + 5 PRPP => 6 PPi + 13 CO + 3 Nicotinate ribonucleotide in the cytosol. Nicotinate Nucleotide Pyrophosphate Phosphoribosyltransferase Carboxylating, encoded by byl:A4V09_00395.
- Acetyl-CoA + 2 H+ + Corrinoid <=> CoA + CO + Methylcorrinoid in the cytosol. acetyl-CoA:corrinoid protein O-acetyltransferase (EC 2.3.1.169), encoded by bpro:PMF13cell1_04283 or byl:A4V09_05460.
- MTTL + Corrinoid <=> H2S + Methylcorrinoid in the cytosol. methanethiol:[Co(I) corrinoid protein] Co-methyltransferase, no gene assigned.
- 3 H2O + NADP + H2S <=> NADPH + 5 H+ + Sulfite in the cytosol. Hydrogen Sulfide Nadp Oxidoreductase, encoded by bpro:PMF13cell1_01723 or tsh:Tsac_1655 or dtr:RSDT_0569 or bpro:PMF13cell1_01722 or bpro:PMF13cell1_01721 or salq:SYNTR_0268.
- H2S2O3 + O-Acetyl-L-serine + trdrd <=> Acetate + H+ + Sulfite + L-Cysteine + trdox in the cytosol. O3-Acetyl-L-serine acetate-lyase (adding hydrogen sulfide) (EC 2.5.1.47, 2.5.1.49), encoded by bpro:PMF13cell1_01141 or bpro:PMF13cell1_03039 or tpi:TREPR_0229 or pfla:Pflav_073950 or byl:A4V09_11440 or bpro:PMF13cell1_01585.
- Citrate (pro-3S)-lyase (thiol form) + ATP + Acetate <=> Citrate (pro-3S)-lyase (acetyl form) + PPi + AMP + H+ in the cytosol. Acetate:citrate-(pro-3S)-lyase(thiol-form) ligase (AMP-forming) (EC 6.2.1.22), encoded by bpro:PMF13cell1_03168.
- Citrate <=> Acetate + Oxaloacetate in the cytosol. Citrate Oxaloacetate-Lyase (Forming Acetate From The Pro-S Carboxymethyl Group Of Citrate) (EC 4.1.3.6), encoded by byl:A4V09_10295 or bhan:CGC63_11315 or bpro:PMF13cell1_03213 or bpro:PMF13cell1_03212 or byl:A4V09_10300.
- ATP + Acetate + ACP <=> PPi + AMP + H+ + Acetyl-ACP in the cytosol. acetate:[acyl-carrier-protein] ligase (AMP-forming) (EC 6.2.1.35), no gene assigned.
- N-Acetyl-D-hexosamine + ATP <=> 2-acetamido-2-deoxy-1-O-phosphonato-alpha-D-glucopyranose + ADP + H+ in the cytosol. ATP:N-acetyl-D-hexosamine 1-phosphotransferase (EC 2.7.1.162), encoded by bbf:BBB_0978 or bbrj:B7017_1781.
- N-Acetyl-beta-D-glucosamine + 2-acetamido-2-deoxy-1-O-phosphonato-alpha-D-glucopyranose => Phosphate + Chitobiose in the cytosol. N,N'-diacetylchitobiose:phosphate N-acetyl-D-glucosaminyltransferase (EC 2.4.1.280), encoded by bpro:PMF13cell1_02967.
- ATP + N-Acetyl-beta-D-glucosamine <=> ADP + H+ + 2-acetamido-2-deoxy-1-O-phosphonato-alpha-D-glucopyranose in the cytosol. ATP:N-acetyl-D-glucosamine 1-phosphotransferase (EC 2.7.1.162), encoded by mro:MROS_1678 or ngl:RG1141_CH40130.
- 2-Hydroxyethyl-ThPP + Pyruvate <=> (2S)-2-hydroxy-2-methyl-3-oxobutanoate + TPP in the cytosol. (S)-2-Acetolactate pyruvate-lyase (carboxylating) (EC 2.2.1.6), encoded by pnp:IJ22_37330 or byl:A4V09_13205 or byl:A4V09_08515 or byl:A4V09_13210 or byl:A4V09_04165 or dbr:Deba_0337.
- 2-Oxobutyrate + 2-Hydroxyethyl-ThPP <=> 2-Aceto-2-hydroxybutanoate + TPP in the cytosol. (S)-2-Aceto-2-hydroxybutanoate pyruvate-lyase (carboxylating) (EC 2.2.1.6), encoded by pnp:IJ22_37330 or byl:A4V09_13205 or byl:A4V09_08515 or byl:A4V09_13210 or byl:A4V09_04165 or dbr:Deba_0337.
- Pyruvate + 2-Hydroxyethyl-ThPP <=> TPP + ALCTT in the cytosol. 2-Acetolactate pyruvate-lyase (carboxylating) (EC 2.2.1.6), encoded by pnp:IJ22_37330 or byl:A4V09_13205 or byl:A4V09_08515 or byl:A4V09_13210 or byl:A4V09_04165 or dbr:Deba_0337.
- N-Acyl-L-homoserine lactone + H2O <=> N-Acyl-L-homoserine + H+ in the cytosol. N-acyl-L-homoserine-lactone lactonohydrolase (EC 3.1.1.81), encoded by obj:EIO64_15410 or psul:AU252_01315.
- UDP-N-acetylglucosamine + [Protein]-L-serine <=> [Protein]-3-O-(N-acetyl-D-glucosaminyl)-L-serine + UDP in the cytosol. UDP-N-acetyl-D-glucosamine:protein-O-beta-N-acetyl-D-glucosaminyl transferase (EC 2.4.1.255), encoded by fam:OYT1_ch0373 or mthd:A3224_11795.
- Citrate <=> Isocitrate in the cytosol. Aconitate Hydratase, Glyoxysome (EC 4.2.1.3), encoded by bpro:PMF13cell1_01045.
- 2-Dehydro-D-galactonate + NADP <=> 2,5-diketo-D-gluconate + NADPH + H+ in the cytosol. 2-dehydro-L-idonate:NADP+ 5-oxidoreductase (EC 1.1.1.274), encoded by serj:SGUI_2566 or sro:Sros_7952.
- Dehydroferreirin + NADPH + 2 H+ <=> Ferreirin + NADP in the cytosol. ferreirin:NADP+ oxidoreductase (EC 1.3.1.45), encoded by noa:BKM31_00445.
- 2-Propyn-1-al + H2O + NAD <=> Propynoate + NADH + 2 H+ in the cytosol. 2-Propyn-1-al:NAD+ oxidoreductase (EC 1.2.1.3), encoded by bpro:PMF13cell1_03297.
- tRNA with a 3' cytidine + CTP <=> tRNA with a 3' CC + PPi + H+ in the cytosol. CTP:tRNA cytidylyltransferase (EC 2.7.7.72), encoded by dai:Desaci_0447 or byl:A4V09_13355.
- tRNA with a 3' CC + ATP <=> tRNA with a 3' CCA end + PPi + H+ in the cytosol. ATP:tRNA adenylyltransferase (EC 2.7.7.72), encoded by dai:Desaci_0447 or byl:A4V09_13355.
- 1,3-Bisphospho-D-glycerate + H2O => Phosphate + H+ + 3-Phosphoglycerate in the cytosol. Acylphosphatase (EC 3.6.1.7), encoded by bpro:PMF13cell1_02170.
- NADP + Sorbitol <=> L-Sorbose + NADPH + H+ in the cytosol. D-glucitol:NADP+ oxidoreductase (EC 1.1.1.289), encoded by capr:EQM14_03885 or bpo:BP951000_2320 or bpro:PMF13cell1_02465.
- 3-Oxo-2-methylpropanoate + NAD + CoA <=> NADH + CO2 + Propionyl-CoA in the cytosol. 2-Methyl-3-oxopropanoate:NAD+ oxidoreductase (CoA-propanoylating) (EC 1.2.1.27), encoded by bpro:PMF13cell1_02823.
- (2Z,6Z,10Z,14Z,18Z,22Z,26Z,30Z,34E,38E)-3,7,11,15,19,23,27,31,35,39,43-undecamethyltetratetraconta-2,6,10,14,18,22,26,30,34,38,42-undecaen-1-yl phosphate + UDP-glucose <=> alpha-D-Glucopyranosyl-diphospho-ditrans,octacis-undecaprenol + UMP in the cytosol. UDP-glucose:ditrans,octacis-undecaprenyl-phosphate glucose phosphotransferase (EC 2.7.8.31), encoded by xft:PD_1394 or agv:OJF2_64560 or psu:Psesu_2996.
- dTDPglucose <=> dTDP-galactose in the cytosol. dTDPglucose 4-epimerase (EC 5.1.3.2), encoded by ast:Asulf_02070 or bpro:PMF13cell1_05339.
- UDP-L-arabinofuranose <=> UDP-L-arabinose in the cytosol. Os03g0599800 protein (EC 5.4.99.30), encoded by blau:DQQ01_04725.
- Vitamin K + NADH + H+ <=> Reduced Vitamin K + NAD in the cytosol. NADH:(quinone-acceptor) oxidoreductase (EC 1.6.5.2), encoded by mtp:Mthe_1261 or dat:HRM2_16600 or pek:FFJ24_024330 or flm:MY04_2028 or spsc:E2P86_13075.
- NADH + H+ + Oxidized glutathione <=> NAD + 2 GSH in the cytosol. glutathione-disulfide reductase (EC 1.8.1.7), encoded by llm:llmg_2331.
- NADP + 6-O-phosphonato-alpha-D-glucopyranose <=> NADPH + H+ + 6-phospho-D-glucono-1-5-lactone in the cytosol. Glucose 6-Phosphate Dehydrogenase (G6P-A) (EC 1.1.1.49), encoded by byl:A4V09_00140.
- tRNA uridine + C15812 + ATP <=> tRNA containing s2U + C15811 + PPi + AMP in the cytosol. [enzyme]-S-sulfanylcysteine:tRNA-uridine sulfurtransferase(ATP-hydrolysing) (EC 2.8.1.4), encoded by byl:A4V09_03920 or rxy:Rxyl_1354.
- Diphthine + ATP + NH3 <=> Diphthamide + ADP + Phosphate + H+ in the cytosol. Diphthine:ammonia ligase (ADP-forming) (EC 6.3.1.14, 6.3.2.22), encoded by bpro:PMF13cell1_03785 or pet:PEIBARAKI_5414.
- Methanol + H2O2 => 2 H2O + Formaldehyde in the cytosol. Methanol Hydrogen Peroxide Oxidoreductase (EC 1.11.1.21, 1.11.1.6, 1.11.1.7), encoded by rsa:RSal33209_0845 or bpro:PMF13cell1_04849.
- Se-Adenosylselenohomocysteine + H2O <=> Selenohomocysteine + Adenosine in the cytosol. Se-Adenosylselenohomocysteine hydrolase (EC 3.3.1.1), encoded by rub:GBA63_00540.
- Se-Methylselenocysteine + (5-L-Glutamyl)-peptide <=> 5-L-Glutamyl-Se-methylselenocysteine + Peptide in the cytosol. (5-L-Glutamyl)-Peptide:Se-Methylselenocysteine 5-Glutamyltransferase (EC 2.3.2.2), encoded by hpaz:K756_11830.
- Leukotriene C4 + H2O <=> LTD4 + 2-Aminoglutaric acid in the cytosol. gamma-glutamyltranspeptidase family protein (EC 2.3.2.2), encoded by hpaz:K756_11830.
- 2-Aminoglutaric acid + H+ + L-3-Cyanoalanine => gamma-Glutamyl-3-aminopropiononitrile + H2O + CO2 in the cytosol. Gamma Glutamyl Beta Aminopropiononitrile Amidohydrolase, encoded by hpaz:K756_11830.
- 1,2-Diacyl-3-O-(alpha-D-glucopyranosyl)-sn-glycerol + UDP-glucose <=> Glcalpha1->2Glcalpha1->3acyl2Gro + UDP in the cytosol. Udp-Glucose:1,2-Diacyl-3-O-(Alpha-D-Glucopyranosyl)-Sn-Glycerol (1->2) Glucosyltransferase (EC 2.4.1.208), encoded by eft:M395_06475.
- Purine + Ribose 1-phosphate => Nebularine + Phosphate in the cytosol. Purine-Nucleoside:Phosphate Ribosyltransferase (EC 2.4.2.1), encoded by bpro:PMF13cell1_05370.
- Starch <=> Dextrin in the cytosol. Alpha-Amylase, Amy3, Putative / 1,4-Alpha-D-Glucan Glucanohydrolase, Putative (EC 3.2.1.1), encoded by badl:BADO_1639.
- NADPH + O2 + 2 H+ + Myristoyl-CoA <=> Tetradecenoyl-CoA + 2 H2O + NADP in the cytosol. Myristicoyl-CoA desaturase (n-C14:0CoA -> n-C14:1CoA), no gene assigned.
- 6 H2O + 6 NAD + NADPH + 6 O2 + 6 CoA + Tetradecenoyl-CoA <=> 6 NADH + NADP + 7 Acetyl-CoA + 6 H2O2 + 6 H+ in the cytosol. fatty acid oxidation (double bonds on even num. carbon), peroxisomal, no gene assigned.
- L-2-Amino-4-(hydroxymethylphosphinyl)butanoate + Acetyl-CoA <=> N-Acetylphinothricin + CoA + H+ in the cytosol. acetyl-CoA:phosphinothricin N-acetyltransferase (EC 2.3.1.183), encoded by sxi:SXIM_43020.
- Carboxybiotin-carboxyl-carrier protein + Acetyl-CoA <=> Holo-[carboxylase] + Malonyl-CoA in the cytosol. Acetyl-Coa Carboxylase (Biotin-Dependent) (EC 6.4.1.2), encoded by lfr:LC40_0226 or spae:E2C16_02750.
- 16 NADPH + Acetyl-CoA + 23 H+ + 8 Malonyl-CoA => ocdca + 7 H2O + 16 NADP + 9 CoA + 8 CO2 in the cytosol. B-Ketoacyl Synthetase (Octadecanoate), no gene assigned.
- H2O + 1,2-dioctadecanoyl-sn-glycerol 3-phosphate <=> 2-octadecanoyl-sn-glycerol 3-phosphate + H+ + ocdca in the cytosol. Phospholipase A1 (phosphatidate, n-C18:0) (periplasm) (EC 3.1.1.32), no gene assigned.
- H2O + 2-octadecanoyl-sn-glycerol 3-phosphate <=> 2 H+ + Glycerol-3-phosphate + ocdca in the cytosol. Lysophospholipase L2 (2-acylglycerophosphotidate, n-C18:0) (EC 3.1.1.5), no gene assigned.
- CDP-1,2-ditetradecanoylglycerol + Glycerol-3-phosphate <=> Phosphatidylglycerophosphate ditetradecanoyl + CMP in the cytosol. Phosphatidylglycerol synthase (n-C14:0) (EC 2.7.8.5), no gene assigned.
- 0.005 Phosphatidylglycerol dioctadecanoyl + 0.005 Diglucosyl-1,2 dipalmitoylglycerol + 0.005 Diglucosyl-1,2 dimyristoylglycerol + 0.005 Monoglucosyl-1,2 dipalmitoylglycerol + 0.005 Monoglucosyl-1,2 dimyristoylglycerol + 0.005 Phosphatidylglycerophosphate ditetradecanoyl + 0.005 Phosphatidylglycerophosphate dihexadecanoyl => Lipid in the cytosol. Lipid composition, no gene assigned.
- CDP-1,2-dihexadecanoylglycerol + Glycerol-3-phosphate <=> Phosphatidylglycerophosphate dihexadecanoyl + CMP in the cytosol. Phosphatidylglycerol synthase (n-C16:0) (EC 2.7.8.5), no gene assigned.
- H2O + 2-hexadecanoyl-sn-glycerol 3-phosphate <=> 2 H+ + Glycerol-3-phosphate + Palmitate in the cytosol. Lysophospholipase L2 (2-acylglycerophosphotidate, n-C16:0) (EC 3.1.1.5), no gene assigned.
- Glycerol-3-phosphate + Myristoyl-CoA <=> CoA + 1-tetradecanoyl-sn-glycerol 3-phosphate in the cytosol. myristoyl-glycerol-3-phosphate O-acyltransferase (EC 2.3.1.15), no gene assigned.
- 1-tetradecanoyl-sn-glycerol 3-phosphate + H+ + Myristoyl-ACP <=> 1,2-ditetradecanoyl-sn-glycerol 3-phosphate + ACP in the cytosol. 1-tetradecanoyl-sn-glycerol 3-phosphate O-acyltransferase (n-C14:0) (EC 2.3.1.51), no gene assigned.
- 1,2-Diacyl-sn-glycerol ditetradecanoyl + ATP <=> ADP + 1,2-ditetradecanoyl-sn-glycerol 3-phosphate in the cytosol. diacylglycerol kinase (n-C14:0) (EC 2.7.1.107), no gene assigned.
- H+ + Myristoyl-CoA + 1-tetradecanoyl-sn-glycerol 3-phosphate <=> CoA + 1,2-ditetradecanoyl-sn-glycerol 3-phosphate in the cytosol. myristoyl-1-acylglycerol-3-phosphate O-acyltransferase (EC 2.3.1.51), no gene assigned.
- CTP + 1,2-ditetradecanoyl-sn-glycerol 3-phosphate <=> PPi + H+ + CDP-1,2-ditetradecanoylglycerol in the cytosol. CDP-diacylglycerol synthetase (n-C14:0) (EC 2.7.7.41), no gene assigned.
- H2O + 1,2-dihexadecanoyl-sn-glycerol 3-phosphate <=> 2-hexadecanoyl-sn-glycerol 3-phosphate + H+ + Palmitate in the cytosol. Phospholipase A1 (phosphatidate, n-C16:0) (periplasm) (EC 3.1.1.32), no gene assigned.
- 14 NADPH + Acetyl-CoA + 20 H+ + 7 Malonyl-CoA => 6 H2O + 14 NADP + 8 CoA + 7 CO2 + Palmitate in the cytosol. B-Ketoacyl Synthetase (Palmitate, N-C16:0), no gene assigned.
- ATP + H2CO3 + Holo-[carboxylase] <=> ADP + Phosphate + H+ + Carboxybiotin-carboxyl-carrier protein in the cytosol. biotin carboxylase (EC 6.3.4.14), encoded by bpro:PMF13cell1_04752.
- 0.005 K+ + 0.005 BIOT + 0.005 PAN + 0.005 Pyridoxol + 0.005 Folate + 0.005 Nicotinamide + 0.005 ABEE + 0.005 Riboflavin + 0.005 Thiamin + 0.005 Co2+ + 0.005 Mn2+ + 0.005 Mg + 0.005 Na+ + 0.005 Ca2+ + 0.005 Fe2+ + 0.005 Cl- + 0.005 Acetyl-CoA + 0.0005 CoA + 0.0005 FAD + 0.005 NAD + 0.005 NADH + 0.005 NADP + 0.005 NADPH + 0.005 ATP + 0.005 ADP + 0.5 Phosphate + 0.005 PPi + 0.005 GTP + 0.005 GDP => Cofactor Pool in the cytosol. Cofactor Pool, no gene assigned.
- 1,2-Diacyl-sn-glycerol dihexadecanoyl + ATP <=> 1,2-dihexadecanoyl-sn-glycerol 3-phosphate + ADP in the cytosol. diacylglycerol kinase (n-C16:0) (EC 2.7.1.107), no gene assigned.
- CTP + 1,2-dihexadecanoyl-sn-glycerol 3-phosphate <=> PPi + H+ + CDP-1,2-dihexadecanoylglycerol in the cytosol. CDP-diacylglycerol synthetase (n-C16:0) (EC 2.7.7.41), no gene assigned.
- 3 O2 + 6 H+ + ProtoporphyrinogenIX <=> 6 H2O + Protoporphyrin in the cytosol. Protoporphyrinogen oxidase (EC 1.3.3.4), no gene assigned.
- UDP-glucose + 1,2-Diacyl-sn-glycerol dihexadecanoyl <=> UDP + Monoglucosyl-1,2 dipalmitoylglycerol in the cytosol. palmitoyl-UDP-glucosyltransferase (monoglucosyl), no gene assigned.
- UDP-glucose + Monoglucosyl-1,2 dipalmitoylglycerol <=> UDP + Diglucosyl-1,2 dipalmitoylglycerol in the cytosol. palmitoyl-UDP-glucosyltransferase (diglucosyl), no gene assigned.
- dATP + 0.5 dCTP + TTP + 0.5 dGTP + 4 ATP + H2O => DNA replication + 4 ADP + 4 Phosphate + PPi in the cytosol. DNA replication, no gene assigned.
- 0.5 CTP + 0.5 UTP + 2 ATP + 0.5 GTP + H2O => RNA transcription + 2 ADP + 2 Phosphate + PPi in the cytosol. RNA transcription, no gene assigned.
- UDP-glucose + 1,2-Diacyl-sn-glycerol ditetradecanoyl <=> UDP + Monoglucosyl-1,2 dimyristoylglycerol in the cytosol. myristoyl-UDP-glucosyltransferase (monoglucosyl), no gene assigned.
- UDP-glucose + Monoglucosyl-1,2 dimyristoylglycerol <=> UDP + Diglucosyl-1,2 dimyristoylglycerol in the cytosol. myristoyl-UDP-glucosyltransferase (diglucosyl), no gene assigned.
- H2O [extracellular] + ATP [cytosol] + 2 K+ [extracellular] + 3 Na+ [extracellular] <=> ADP [cytosol] + Phosphate [cytosol] + H+ [cytosol] + 2 K+ [cytosol] + 3 Na+ [cytosol]. Sodium Pump (EC 3.6.3.9, 7.2.2.l), no gene assigned.
- 3 H2O + 3 NADPH + Selenide <=> 3 NADP + 10 H+ + Selenite in the cytosol. Hydrogen selenide:NADP+ oxidoreductase (EC 1.8.1.2), no gene assigned.
- 2 Cytochrome c3+ + AMP + Selenite <=> 2 Cytochrome c2+ + Adenylylselenate in the cytosol. AMP,sulfite:(acceptor) oxidoreductase (EC 1.8.99.2), encoded by amt:Amet_3494 or dgi:Desgi_1511.
- ATP + Adenylylselenate <=> 3'-Phosphoadenylylselenate + ADP + H+ in the cytosol. ATP:adenylylsulfate 3'-phosphotransferase (EC 2.7.1.25), encoded by goh:B932_1238 or ctyk:CTK_C12920 or rpc:RPC_4017 or brk:CWS35_01960.
- 8 ATP + 8 NADPH + 8 L-Glutamate => 8 NADP + 8 PPi + 8 AMP + 8 L-Glutamate1-semialdehyde in the cytosol. Glutamyl-tRNA Reductase (EC 1.2.1.70, 6.1.1.17), no gene assigned.
- cardiolipin tetraoctadecanoyl + H2O <=> 1,2-dioctadecanoyl-sn-glycerol 3-phosphate + Phosphatidylglycerol dioctadecanoyl in the cytosol. cardiolipin hydrolase (periplasm, n-C18:0), no gene assigned.
- 2 Phosphatidylglycerol dioctadecanoyl <=> Glycerol + cardiolipin tetraoctadecanoyl in the cytosol. cardiolipin synthase (periplasmic, n-C18:0), no gene assigned.